Organism: Salirhabdus euzebyi. Proteins placed by automatic annotation (unreviewed entries).

Sub-pathway: CDP-diacylglycerol from sn-glycerol 3-phosphate
Step 3 of 3: phosphatidate cytidylyltransferase (EC 2.7.7.41). Genes: HNQ94_001336 (A0A841Q3C1)
  a 1,2-diacyl-sn-glycero-3-phosphate + CTP + H(+) = a CDP-1,2-diacyl-sn-glycerol + diphosphate [RHEA:16229]

Pathway: CDP-diacylglycerol biosynthesis (phospholipid metabolism) in Salirhabdus euzebyi.
